Triacylglycerol biosynthesis in Gomphillus americanus

Class: Glycerolipid metabolism. Proteins placed by automatic annotation (unreviewed entries).

Member: diacylglycerol O-acyltransferase (EC 2.3.1.20). Genes: GOMPHAMPRED_001047 (A0A8H3F9A8)
  an acyl-CoA + a 1,2-diacyl-sn-glycerol = a triacyl-sn-glycerol + CoA [RHEA:10868]
